# Polyketide sugar unit biosynthesis - Alistipes sp. dk3624
KEGG pathway ald00523
Organism: Alistipes sp. dk3624 (Prokaryotes > Bacteria > Bacteroidota > Alistipes)
Genes are placed on KEGG's reference pathway by orthology. The organism may not use every step.
Class: Metabolism > Metabolism of terpenoids and polyketides

## dTDP-L-Rha biosynthesis, Glc-1P => dTDP-L-Rha (module M00793, complete in this genome)
1. D-Glucose 1-phosphate => dTDP-glucose. dTTP + D-Glucose 1-phosphate <=> Diphosphate + dTDP-glucose (R02328, EC 2.7.7.24). Catalysed by glucose-1-phosphate thymidylyltransferase: rfbA (GFH31_03555).
2. dTDP-glucose => dTDP-4-oxo-6-deoxy-D-glucose. dTDP-glucose <=> dTDP-4-oxo-6-deoxy-D-glucose + H2O (R06513, EC 4.2.1.46). Catalysed by dTDP-glucose 4,6-dehydratase: rfbB (GFH31_10035), rfbB (GFH31_03540).
3. dTDP-4-oxo-6-deoxy-D-glucose <=> dTDP-4-dehydro-beta-L-rhamnose (R06514, EC 5.1.3.13). Catalysed by dTDP-4-dehydrorhamnose 3,5-epimerase: rfbC (GFH31_03550).
4. dTDP-4-dehydro-beta-L-rhamnose => dTDP-L-rhamnose. dTDP-L-rhamnose + NADP+ <=> dTDP-4-dehydro-beta-L-rhamnose + NADPH + H+ (R02777, EC 1.1.1.133). Catalysed by dTDP-4-dehydrorhamnose reductase: rfbD (GFH31_03545).

## Further reactions
  dTDP-6-deoxy-beta-L-talose <=> dTDP-L-rhamnose (R10279, EC 5.1.3.25). Catalysed by dTDP-L-rhamnose 4-epimerase: GFH31_09945, GFH31_09995.

## Compounds on the reference map, across all species
D-Glucose 1-phosphate; dTDP-4-dehydro-beta-L-rhamnose; dTDP-glucose; dTDP-6-deoxy-beta-L-talose; dTDP-L-rhamnose; dTDP-4-amino-4,6-dideoxy-D-glucose; dTDP-D-glucuronate; dTDP-3,4-dioxo-2,6-dideoxy-D-glucose; dTDP-D-fucose; dTDP-4-dimethylamino-4,6-dideoxy-5-C-methyl-D-allose; dTDP-4-oxo-5-C-methyl-L-rhamnose; dTDP-4-amino-4,6-dideoxy-5-C-methyl-D-allose; dTDP-4-oxo-6-deoxy-D-glucose; dTDP-3-oxo-6-deoxy-D-glucose; dTDP-3-oxo-4,6-dideoxy-D-glucose; dTDP-3-amino-3,4,6-trideoxy-D-glucose; dTDP-D-desosamine; dTDP-6-deoxy-D-allose; dTDP-3-methyl-4-oxo-2,6-dideoxy-L-allose; dTDP-L-mycarose; Maltol; dTDP-L-megosamine; dTDP-L-olivose; dTDP-L-oleandrose; dTDP-4-oxo-2,6-dideoxy-D-glucose; dTDP-3-amino-3,6-dideoxy-D-glucose; dTDP-4-oxo-6-deoxy-D-allose; dTDP-4-oxo-2,6-dideoxy-L-mannose; dTDP-4-oxo-2,6-dideoxy-D-allose; dTDP-D-mycaminose; dTDP-3-amino-2,3,6-trideoxy-4-keto-D-glucose; dTDP-5-dimethyl-L-lyxose; dTDP-3-oxo-2,6-dideoxy-D-glucose; dTDP-2,6-dideoxy-D-kanosamine; dTDP-D-angolosamine; dTDP-4-oxo-2,3,6-trideoxy-D-glucose; dTDP-4-amino-2,3,4,6-tetradeoxy-D-glucose; dTDP-D-forosamine; dTDP-3-methyl-4-oxo-2,6-dideoxy-D-glucose; dTDP-3-amino-3,6-dideoxy-alpha-D-galactopyranose; dTDP-3-dimethylamino-3,6-dideoxy-alpha-D-galactopyranose; dTDP-3-dehydro-6-deoxy-alpha-D-galactopyranose; dTDP-3-acetamido-3,6-dideoxy-alpha-D-galactopyranose; dTDP-alpha-D-fucofuranose; dTDP-3-O-methyl-4-oxo-2,6-dideoxy-L-mannose; dTDP-3-N,N-dimethylamino-2,3,6-trideoxy-4-keto-D-glucose; dTDP-3-N,N-dimethylamino-4-oxo-2,3,6-trideoxy-L-allose; dTDP-4-hydroxyamino-4,6-dideoxy-alpha-D-glucose; dTDP-4-deoxy-4-thio-alpha-D-digitoxose; dTDP-3-O-methyl-beta-L-rhamnose; dTDP-4-oxo-alpha-D-xylose; dTDP-4-oxo-2-deoxy-alpha-D-pentos-2-ene; dTDP-4-oxo-2-deoxy-beta-L-xylose; dTDP-4-amino-2,4-dideoxy-beta-L-xylose; dTDP-4-methylamino-2,4-dideoxy-beta-L-xylose; dTDP-4-ethylamino-3-O-methyl-2,4-dideoxy-L-threo-pentopyranose; dTDP-3-methyl-4-oxo-alpha-D-ribopyranose; dTDP-madurosamine

## Modules complete in this genome
  dTDP-L-Rha biosynthesis, Glc-1P => dTDP-L-Rha (M00793)

## Related pathways
  Novobiocin biosynthesis; Amino sugar and nucleotide sugar metabolism; Streptomycin biosynthesis
